AGORA2 Dyadobacter fermentans DSM 18053: Vitamin B6 metabolism
Organism: Dyadobacter fermentans DSM 18053
13 reactions and 13 genes.

1. Erythronate 4-phosphate (4per) dehydrogenase (PERD), EC 1.1.1.290
   4-Phospho-D-erythronate + NAD+ <-> H+ + NADH + 2-Oxo-3-hydroxy-4-phosphobutanoate  (cytosol)
   Genes: 471854.5.3229_4.peg or 471854.5.5769_4.peg

2. O-Phospho-4-hydroxy-L-threonine:2-oxoglutarate aminotransferase (OHPBAT), EC 2.6.1.52
   L-glutamate + 2-Oxo-3-hydroxy-4-phosphobutanoate <-> 2-Oxoglutarate + O-Phospho-4-hydroxy-L-threonine  (cytosol)
   Genes: 471854.5.4817.peg or 471854.5.5253.peg

3. 4-Hydroxy-L-threonine synthase (4HTHRS), EC 4.2.3.1
   H2O + O-Phospho-4-hydroxy-L-threonine -> 4-Hydroxy-L-threonine + phosphate  (cytosol)
   Genes: g.1690.peg.3576

4. Pyridoxine 5-phosphate synthase (PDX5PS), EC 2.6.99.2
   1-deoxy-D-xylulose 5-phosphate + NAD+ + O-Phospho-4-hydroxy-L-threonine -> CO2 + 2 H2O + H+ + NADH + Pyridoxine 5-phosphate + phosphate  (cytosol)
   Genes: 471854.4.peg.4102

5. Pyridoxine 5-Phosphate Oxidase (PDX5PO), EC 1.4.3.5
   O2 + Pyridoxine 5-phosphate -> Hydrogen peroxide + Pyridoxal 5-phosphate  (cytosol)
   Genes: 471854.5.570.peg

6. pyridoxine 5-phosphate oxidase (anaerboic (PDX5PO2), EC 1.4.3.5
   NAD+ + Pyridoxine 5-phosphate -> H+ + NADH + Pyridoxal 5-phosphate  (cytosol)
   Genes: 471854.4.peg.1945

7. NAD-dependent threonine 4-phosphate dehydrogenase (PHTHRDH), EC 1.1.1.262
   NAD+ + O-Phospho-4-hydroxy-L-threonine <-> 2-Amino-3-oxo-4-phosphonooxybutyrate + H+ + NADH  (cytosol)
   Genes: 471854.5.427_6.peg

8. 4-hydroxythreonine-4-phosphate dehydrogenase (AMOPBHL), EC 1.1.1.262
   2-Amino-3-oxo-4-phosphonooxybutyrate + H+ -> 3-Amino-2-oxopropyl phosphate + CO2  (cytosol)
   Genes: g.1690.peg.3222

9. pyridoxine 5-phosphate synthase (PDX5PSYN), EC 2.6.99.2
   3-Amino-2-oxopropyl phosphate + 1-deoxy-D-xylulose 5-phosphate -> 2 H2O + H+ + Pyridoxine 5-phosphate + phosphate  (cytosol)
   Genes: 471854.5.4856.peg

10. Pyridoxamine Kinase (PYDAMK), EC 2.7.1.35
   ATP + Pyridoxamine -> ADP + H+ + Pyridoxamine 5-phosphate  (cytosol)
   Genes: g.1690.peg.2591 or g.1690.peg.2178

11. Pyridoxamine 5-Phosphate Oxidase (PYAM5POr), EC 1.4.3.5
   H2O + O2 + Pyridoxamine 5-phosphate -> Hydrogen peroxide + Ammonium + Pyridoxal 5-phosphate  (cytosol)
   Genes: 471854.4.peg.1945

12. Pyridoxal Kinase (PYDXK), EC 2.7.1.35
   ATP + Pyridoxal -> ADP + H+ + Pyridoxal 5-phosphate  (cytosol)
   Genes: g.1690.peg.2178 or g.1690.peg.2591

13. Pyridoxine Kinase (PYDXNK), EC 2.7.1.35
   ATP + Pyridoxine -> ADP + H+ + Pyridoxine 5-phosphate  (cytosol)
   Genes: g.1690.peg.2591 or g.1690.peg.2178

Genes: g.1690.peg.3576, g.1690.peg.3222, 471854.5.4817.peg, 471854.5.5253.peg, 471854.5.570.peg, 471854.4.peg.1945, 471854.4.peg.4102, 471854.5.4856.peg, 471854.5.3229_4.peg, 471854.5.5769_4.peg, 471854.5.427_6.peg, g.1690.peg.2591, g.1690.peg.2178